Ubiquinone and other terpenoid-quinone biosynthesis in Enterococcus faecium ERR2221317
Subsystem of AGORA2 Enterococcus faecium ERR2221317, a genome-scale metabolic model of Enterococcus faecium ERR2221317, version 2.01. It holds 19 reactions and 1 gene.

1. isochorismate synthase (ICHORS), EC 5.4.99.6
   chorismate <=> Isochorismate  (cytosol)

2. 2 succinyl 6 hydroxy 2 4 cyclohexadiene 1 carboxylate synthase (2S6HCC), EC 4.2.99.20, 2.2.1.9
   2-Oxoglutarate + H+ + Isochorismate <=> 2-Succinyl-6-hydroxy-2,4-cyclohexadiene-1-carboxylate + CO2 + Pyruvate  (cytosol)

3. O-succinylbenzoate-CoA synthase (SUCBZS), EC 4.2.1.-
   2-Succinyl-6-hydroxy-2,4-cyclohexadiene-1-carboxylate => H2O + o-Succinylbenzoate  (cytosol)

4. o-succinylbenzoate-CoA ligase (SUCBZL), EC 6.2.1.26
   ATP + CoA + o-Succinylbenzoate => AMP + Diphosphate + O-Succinylbenzoyl-CoA  (cytosol)

5. 1,4-dihydroxy-2-naphthoyl-CoA synthase (DHNAS)
   H+ + O-Succinylbenzoyl-CoA => 1,4-Dihydroxy-2-naphthoyl-CoA + H2O  (cytosol)

6. 1,4-dihydroxy-2-naphthoyl-CoA hydrolase (NCOAH)
   1,4-Dihydroxy-2-naphthoyl-CoA + H2O => CoA + 1,4-Dihydroxy-2-naphthoate + H+  (cytosol)

7. 1,4-dihydroxy-2-naphthoate octaprenyltransferase (DHNAOT)
   1,4-Dihydroxy-2-naphthoate + all-trans-Octaprenyl diphosphate => 2-Demethylmenaquinone 8 + CO2 + H+ + Diphosphate  (cytosol)

8. S-adenosylmethione:2-demthylmenaquinone methyltransferase (menaquinone 8) (AMMQT8r)
   2-Demethylmenaquinone 8 + S-Adenosyl-L-methionine <=> S-Adenosyl-L-homocysteine + H+ + Menaquinone 8  (cytosol)

9. S-adenosylmethione,2-demthylmenaquinone methyltransferase (menaquinone 7) (AMMQT72)
   S-Adenosyl-L-homocysteine + Menaquinol 7 + NADP+ => 2-Demethylmenaquinone 7 + S-Adenosyl-L-methionine + NADPH  (cytosol)

10. 1,4-dihydroxy-2-naphthoate polyprenyltransferase (DHNAOT7), EC 2.5.1.74
   2-Demethylmenaquinone 7 + CO2 + NADH + Diphosphate => 1,4-Dihydroxy-2-naphthoate + all-trans-Heptaprenyl diphosphate + NAD+  (cytosol)

11. 1,4-dihydroxy-2-naphthoate octaprenyltransferase (DHNAOT4), EC 2.5.1.74
   1,4-Dihydroxy-2-naphthoate + H+ + all-trans-Octaprenyl diphosphate => 2-Demethylmenaquinol 8 + CO2 + Diphosphate  (cytosol)

12. S-adenosylmethione:2-demthylmenaquinole methyltransferase (menaquinone 8) (AMMQLT8), EC 2.1.1.163
   2-Demethylmenaquinol 8 + S-Adenosyl-L-methionine => S-Adenosyl-L-homocysteine + H+ + Menaquinol 8  (cytosol)

13. 3-Dimethylubiquinonol 3-methyltransferase (DMQMT), EC 2.1.1.64
   2-Octaprenyl-3-methyl-5-hydroxy-6-methoxy-1,4-benzoquinol + S-Adenosyl-L-methionine => S-Adenosyl-L-homocysteine + H+ + Ubiquinol-8  (cytosol)

14. 2-Octaprenyl-6-methoxy-benzoquinol methylase (OMBZLM), EC 2.1.1.201
   2-Octaprenyl-6-methoxy-1,4-benzoquinol + S-Adenosyl-L-methionine => 2-Octaprenyl-3-methyl-6-methoxy- 1,4-benzoquinol + S-Adenosyl-L-homocysteine + H+  (cytosol)

15. 2-Octaprenyl-3-methyl-6-methoxy-1,4-benzoquinol hydroxylase (anaerobic) (OMMBLHX3), EC 1.14.13.-
   2-Octaprenyl-3-methyl-6-methoxy- 1,4-benzoquinol + 2 ATP + 3 H2O + NAD+ => 2-Octaprenyl-3-methyl-5-hydroxy-6-methoxy-1,4-benzoquinol + 2 ADP + 3 H+ + NADH + 2 phosphate  (cytosol)

16. naphthoate synthase (NPHS), EC 4.1.3.36
   O-Succinylbenzoyl-CoA => CoA + 1,4-Dihydroxy-2-naphthoate  (cytosol)

17. 2-octaprenyl-6-methoxyphenol hydroxylase (anaerobic) (OMPHHX3), EC 1.14.13.-
   2-Octaprenyl-6-methoxyphenol + 2 ATP + 3 H2O + NAD+ => 2-Octaprenyl-6-methoxy-1,4-benzoquinol + 2 ADP + 3 H+ + NADH + 2 phosphate  (cytosol)

18. Octaprenyl-hydroxybenzoate decarboxylase (OPHBDC), EC 4.1.1.-
   3-Octaprenyl-4-hydroxybenzoate + H+ => 2-Octaprenylphenol + CO2  (cytosol)
   Genes: ERR2221317.contigs.RAST.CDS.470

19. 2-Octaprenylphenol hydroxylase (anaerobic) (OPHHX3)
   2-Octaprenylphenol + 2 ATP + 3 H2O + NAD+ => 2-Octaprenyl-6-hydroxyphenol + 2 ADP + 3 H+ + NADH + 2 phosphate  (cytosol)